L-leucine biosynthesis in Kocuria coralli

Class: Amino-acid biosynthesis. Proteins placed by automatic annotation (unreviewed entries).

Sub-pathway: L-leucine from 3-methyl-2-oxobutanoate
Step 1 of 4: 2-isopropylmalate synthase (EC 2.3.3.13). Genes: leuA (FCK90_03715, A0A5J5KZ53)
  3-methyl-2-oxobutanoate + acetyl-CoA + H2O = (2S)-2-isopropylmalate + CoA + H(+) [RHEA:21524]
Step 2 of 4: 3-isopropylmalate dehydratase (EC 4.2.1.33). Genes: leuC (FCK90_01410, A0A5J5L167), leuD (FCK90_01415, A0A5J5L3C2)
  (2R,3S)-3-isopropylmalate = (2S)-2-isopropylmalate [RHEA:32287]
Step 4 of 4: branched-chain-amino-acid transaminase (EC 2.6.1.42). Genes: FCK90_01360 (A0A5J5L1A9)
  L-leucine + 2-oxoglutarate = 4-methyl-2-oxopentanoate + L-glutamate [RHEA:18321]
  L-isoleucine + 2-oxoglutarate = (S)-3-methyl-2-oxopentanoate + L-glutamate [RHEA:24801]
  L-valine + 2-oxoglutarate = 3-methyl-2-oxobutanoate + L-glutamate [RHEA:24813]
